A KEGG organism pathway
Organism: Ignatzschineria larvae (Prokaryotes > Bacteria > other Gammaproteobacteria > Ignatzschineria)
Derived from the reference map by orthology, which does not show that the pathway is active here.
Only part of this genome's gene assignments is listed here.

Reactions:
- Glycine => L-Serine. 5,10-Methylenetetrahydrofolate + Glycine + H2O <=> Tetrahydrofolate + L-Serine (R00945, EC 2.1.2.1). Catalysed by glycine hydroxymethyltransferase: glyA (WMO13_02935).
- Hydroxypyruvate => D-Glycerate. D-Glycerate + NAD+ <=> Hydroxypyruvate + NADH + H+ (R01388, EC 1.1.1.29). Catalysed by glycerate dehydrogenase: WMO13_09330.
- Glycine => Ammonia. Glycine + Tetrahydrofolate + NAD+ <=> 5,10-Methylenetetrahydrofolate + Ammonia + CO2 + NADH + H+ (R01221, EC 1.4.1.27). Catalysed by dihydrolipoyl dehydrogenase: lpdA (WMO13_00980), lpdA (WMO13_08680).
- Citrate <=> cis-Aconitate. Citrate <=> cis-Aconitate + H2O (R01325, EC 4.2.1.3). Catalysed by aconitate hydratase A / 2-methylisocitrate dehydratase: acnA (WMO13_04990).
- cis-Aconitate <=> Isocitrate. Isocitrate <=> cis-Aconitate + H2O (R01900, EC 4.2.1.3). Catalysed by aconitate hydratase A / 2-methylisocitrate dehydratase: acnA.
- Formate <=> CO2. Formate + NAD+ <=> H+ + CO2 + NADH (R00519, EC 1.17.1.9). Catalysed by formate dehydrogenase major subunit: fdnG (WMO13_05980); formate dehydrogenase iron-sulfur subunit: fdxH (WMO13_05985).
- Glycolate <=> Glyoxylate. Glycolate + NAD+ <=> Glyoxylate + NADH + H+ (R00717, EC 1.1.1.29). Catalysed by glycerate dehydrogenase: WMO13_09330.
- L-Glutamate => L-Glutamine. ATP + L-Glutamate + Ammonia <=> ADP + Orthophosphate + L-Glutamine (R00253, EC 6.3.1.2). Catalysed by glutamine synthetase: glnA (WMO13_01625).
- N-Formylderivatives => Formate. 10-Formyltetrahydrofolate + H2O <=> Formate + Tetrahydrofolate (R00944, EC 3.5.1.10). Catalysed by formyltetrahydrofolate deformylase: purU (WMO13_01535).

Name of this pathway: Glyoxylate and dicarboxylate metabolism - Ignatzschineria larvae
KEGG pathway ilv00630
Class: Metabolism > Carbohydrate metabolism
